traumatin and (Z)-3-hexen-1-yl acetate biosynthesis

Organism: Cicer arietinum ICC4958
Source: Carietinum_icc4958Cyc enzyme list, placed on PMN pathways by enzyme name (computationally predicted pathway/genome database)

Reaction steps:
1. dioxygen + α-linolenate => 13(S)-HPOTE (EC 1.13.11.12; RXN-1321)
   enzyme: linolenate 13S-lipoxygenase, encoded by Ca_13474, Ca_13505, Ca_25831, Ca_16307, Ca_02923, Ca_18641, Ca_18642
2. 13(S)-HPOTE => (9Z)-12-oxo-dodec-9-enoate + (Z)-3-hexanal (EC 4.2.1.M19, 4.2.1.M17; RXN-1345)
   enzyme: 13-HPOTE lyase, encoded by Ca_00722
3. (Z)-3-hexanal => (E)-2-hexenal (RXN-1346; spontaneous)
4. (E)-2-hexenal + NADPH + H+ => (E)-2-hexenol + NADP+ (EC 1.1.1.2; RXN-12299)
   enzyme: trans-2-hexenal reductase, encoded by Ca_05525, Ca_20075, Ca_07516, Ca_07517, Ca_07630, Ca_09268, Ca_17598, Ca_17671, Ca_04626, Ca_22044, Ca_18623
5. (Z)-3-hexanal + NADH + H+ => (Z)-hex-3-en-ol + NAD+ (RXN-1347)
   no enzyme is linked to this step in the database
   follows step 2
6. acetyl-CoA + (Z)-hex-3-en-ol => (3Z)-hex-3-en-1-yl acetate + coenzyme A (EC 2.3.1.195; RXN-11852)
   no enzyme is linked to this step in the database
7. linoleate + dioxygen => (13S)-HPODE (EC 1.13.11.12; LIPOXYGENASE-RXN)
   enzyme: linoleate 13S-lipoxygenase, encoded by Ca_13474, Ca_13505, Ca_25831, Ca_16307, Ca_02923, Ca_18641, Ca_18642
8. (13S)-HPODE => (9Z)-12-oxo-dodec-9-enoate + 1-hexanal (EC 4.2.1.M19, 4.2.1.M17; HYDROHEX-RXN)
   enzyme: 13-HPODE lyase, encoded by Ca_00722
9. (9Z)-12-oxo-dodec-9-enoate => traumatin (RXN-1349)
   no enzyme is linked to this step in the database
   follows step 2

Genes (19): Ca_13474, Ca_13505, Ca_25831, Ca_16307, Ca_02923, Ca_18641, Ca_18642, Ca_00722, Ca_05525, Ca_20075, Ca_07516, Ca_07517, Ca_07630, Ca_09268, Ca_17598, Ca_17671, Ca_04626, Ca_22044, Ca_18623

Identifier: PWY-5410
Synonyms: 13-lipoxygenase and 13-hydroperoxide lyase pathway; 13-LOX and 13-HPL pathway
Pathway class: Fatty Acid Derivative Biosynthesis
Evidence in the reference record: experimental
References: PMID 1221977, 11828481, 7567995, 9701595

Summary (from the reference record of this pathway):
Lipoxygenases (LOX) are ubiquitous enzymes in eukaryotes. Depending on the positional specificities, they are further classified as 9-LOX and 13-LOX, converting poly unsaturated fatty acids to 9-hydroperoxides and 13-hydroperoxides, respectively. In plants, most reported LOXs are 13-LOXs, which is important in the biosynthesis of the plant hormone jasmonic acid (jasmonic acid biosynthesis). The hydroperoxide intermediates can be converted to aldehydes and oxoacids by hydroperoxide lyases (HPL). HPLs are divided into two groups, 9-HPL and 13-HPL, depending on their substrate preferences, either being 9-hydroperoxides, or 13-hydroperoxides. 13-HPL activity has been detected in many plants. It leads to the biosynthesis of the regulatory molecule traumatin (12-oxo-trans-10-dodecenoate). In addition, the aldehydes and alcohols produced by 13-HPL give the flavors and tastes to plants, such as the cucumber odor.
